Isopentenyl diphosphate biosynthesis via DXP pathway in Anaerococcus prevotii ACS-065-V-Col13

Class: Isoprenoid biosynthesis. Proteins placed by automatic annotation (unreviewed entries).

Sub-pathway: isopentenyl diphosphate from 1-deoxy-D-xylulose 5-phosphate
Step 2 of 6: 2-C-methyl-D-erythritol 4-phosphate cytidylyltransferase (EC 2.7.7.60). Genes: HMPREF9290_0688 (F0GVT2)
  2-C-methyl-D-erythritol 4-phosphate + CTP + H(+) = 4-CDP-2-C-methyl-D-erythritol + diphosphate [RHEA:13429]
Step 3 of 6: 4-(cytidine 5'-diphospho)-2-C-methyl-D-erythritol kinase (EC 2.7.1.148). Genes: ispE (HMPREF9290_1681, F0GTC3)
  4-CDP-2-C-methyl-D-erythritol + ATP = 4-CDP-2-C-methyl-D-erythritol 2-phosphate + ADP + H(+) [RHEA:18437]
Step 4 of 6: 2-C-methyl-D-erythritol 2,4-cyclodiphosphate synthase (EC 4.6.1.12). Genes: ispF (HMPREF9290_0687, F0GVT1)
  4-CDP-2-C-methyl-D-erythritol 2-phosphate = 2-C-methyl-D-erythritol 2,4-cyclic diphosphate + CMP [RHEA:23864]
Step 5 of 6: (E)-4-hydroxy-3-methylbut-2-enyl-diphosphate synthase (flavodoxin) (EC 1.17.7.3). Genes: ispG (HMPREF9290_1591, F0GV15)
  (2E)-4-hydroxy-3-methylbut-2-enyl diphosphate + oxidized [flavodoxin] + H2O + 2 H(+) = 2-C-methyl-D-erythritol 2,4-cyclic diphosphate + reduced [flavodoxin] [RHEA:43604]
Step 6 of 6: 4-hydroxy-3-methylbut-2-enyl diphosphate reductase (EC 1.17.7.4). Genes: ispH (HMPREF9290_1417, F0GUJ5)
  dimethylallyl diphosphate + 2 oxidized [2Fe-2S]-[ferredoxin] + H2O = (2E)-4-hydroxy-3-methylbut-2-enyl diphosphate + 2 reduced [2Fe-2S]-[ferredoxin] + 2 H(+) [RHEA:24825]
  isopentenyl diphosphate + 2 oxidized [2Fe-2S]-[ferredoxin] + H2O = (2E)-4-hydroxy-3-methylbut-2-enyl diphosphate + 2 reduced [2Fe-2S]-[ferredoxin] + 2 H(+) [RHEA:24488]
